Organism: Streptomyces triticagri. Proteins placed by automatic annotation (unreviewed entries).

Member: N-acylneuraminate cytidylyltransferase (EC 2.7.7.43). Genes: DY218_23060 (A0A372M1I0)
  an N-acylneuraminate + CTP = a CMP-N-acyl-beta-neuraminate + diphosphate [RHEA:11344]

Pathway: N-acetylneuraminate metabolism (amino-sugar metabolism) in Streptomyces triticagri.
